MapMan bin: Photosynthesis > photophosphorylation > photosystem II > photosynthetic acclimation > non-photochemical quenching (NPQ) > qE/qZ-type quenching > xanthophyll cycle > zeaxanthin epoxidase (ZEP)
Species: Gossypium hirsutum
Database: MapMan bin assignment (PLAZA 5.0)
Identifier: 1.1.1.5.3.1.2.2
Parent bin: Photosynthesis > photophosphorylation > photosystem II > photosynthetic acclimation > non-photochemical quenching (NPQ) > qE/qZ-type quenching > xanthophyll cycle

Genes assigned to this bin (2):
- Gohir.A11G192600
- Gohir.D11G199300
